augustus_masked-scaffold10126-abinit-gene-0.0 targets (part 1 of 6)
Castanea mollissima, PlantRegMap

Genes with the motif in their promoter (7316):
augustus_masked-scaffold00004-abinit-gene-0.13, augustus_masked-scaffold00006-abinit-gene-2.1, augustus_masked-scaffold00010-abinit-gene-1.9, augustus_masked-scaffold00012-abinit-gene-0.5, augustus_masked-scaffold00017-abinit-gene-0.6, augustus_masked-scaffold00018-abinit-gene-1.16, augustus_masked-scaffold00019-abinit-gene-0.5, augustus_masked-scaffold00019-abinit-gene-1.8, augustus_masked-scaffold00026-abinit-gene-1.2, augustus_masked-scaffold00033-abinit-gene-2.0, augustus_masked-scaffold00036-abinit-gene-0.0, augustus_masked-scaffold00036-abinit-gene-0.3, augustus_masked-scaffold00044-abinit-gene-0.9, augustus_masked-scaffold00044-abinit-gene-1.2, augustus_masked-scaffold00046-abinit-gene-0.9, augustus_masked-scaffold00047-abinit-gene-0.2, augustus_masked-scaffold00051-abinit-gene-1.0, augustus_masked-scaffold00053-abinit-gene-1.4, augustus_masked-scaffold00073-abinit-gene-1.13, augustus_masked-scaffold00073-abinit-gene-1.4, augustus_masked-scaffold00074-abinit-gene-1.13, augustus_masked-scaffold00076-abinit-gene-0.19, augustus_masked-scaffold00078-abinit-gene-1.15, augustus_masked-scaffold00081-abinit-gene-1.2, augustus_masked-scaffold00084-abinit-gene-1.15,
augustus_masked-scaffold00084-abinit-gene-1.17, augustus_masked-scaffold00087-abinit-gene-1.7, augustus_masked-scaffold00092-abinit-gene-1.15, augustus_masked-scaffold00094-abinit-gene-1.3, augustus_masked-scaffold00095-abinit-gene-1.7, augustus_masked-scaffold00100-abinit-gene-0.5, augustus_masked-scaffold00103-abinit-gene-1.2, augustus_masked-scaffold00110-abinit-gene-1.10, augustus_masked-scaffold00114-abinit-gene-0.13, augustus_masked-scaffold00123-abinit-gene-0.6, augustus_masked-scaffold00133-abinit-gene-0.4, augustus_masked-scaffold00134-abinit-gene-1.2, augustus_masked-scaffold00147-abinit-gene-1.5, augustus_masked-scaffold00155-abinit-gene-1.5, augustus_masked-scaffold00162-abinit-gene-0.4, augustus_masked-scaffold00167-abinit-gene-0.13, augustus_masked-scaffold00179-abinit-gene-0.2, augustus_masked-scaffold00183-abinit-gene-0.2, augustus_masked-scaffold00191-abinit-gene-0.1, augustus_masked-scaffold00192-abinit-gene-0.4, augustus_masked-scaffold00230-abinit-gene-0.11, augustus_masked-scaffold00234-abinit-gene-1.3, augustus_masked-scaffold00240-abinit-gene-0.2, augustus_masked-scaffold00245-abinit-gene-0.0, augustus_masked-scaffold00281-abinit-gene-0.10,
augustus_masked-scaffold00292-abinit-gene-0.1, augustus_masked-scaffold00301-abinit-gene-1.0, augustus_masked-scaffold00303-abinit-gene-0.12, augustus_masked-scaffold00311-abinit-gene-0.0, augustus_masked-scaffold00311-abinit-gene-1.0, augustus_masked-scaffold00318-abinit-gene-0.8, augustus_masked-scaffold00318-abinit-gene-1.7, augustus_masked-scaffold00326-abinit-gene-0.10, augustus_masked-scaffold00332-abinit-gene-0.9, augustus_masked-scaffold00355-abinit-gene-1.1, augustus_masked-scaffold00361-abinit-gene-0.4, augustus_masked-scaffold00361-abinit-gene-0.7, augustus_masked-scaffold00362-abinit-gene-0.0, augustus_masked-scaffold00381-abinit-gene-0.2, augustus_masked-scaffold00396-abinit-gene-0.8, augustus_masked-scaffold00400-abinit-gene-0.15, augustus_masked-scaffold00406-abinit-gene-0.13, augustus_masked-scaffold00419-abinit-gene-1.4, augustus_masked-scaffold00427-abinit-gene-0.0, augustus_masked-scaffold00434-abinit-gene-1.1, augustus_masked-scaffold00435-abinit-gene-1.3, augustus_masked-scaffold00438-abinit-gene-1.2, augustus_masked-scaffold00443-abinit-gene-0.4, augustus_masked-scaffold00444-abinit-gene-1.1, augustus_masked-scaffold00457-abinit-gene-1.3,
augustus_masked-scaffold00464-abinit-gene-1.1, augustus_masked-scaffold00485-abinit-gene-0.2, augustus_masked-scaffold00491-abinit-gene-0.10, augustus_masked-scaffold00494-abinit-gene-0.12, augustus_masked-scaffold00499-abinit-gene-1.5, augustus_masked-scaffold00500-abinit-gene-0.5, augustus_masked-scaffold00508-abinit-gene-0.1, augustus_masked-scaffold00508-abinit-gene-0.2, augustus_masked-scaffold00530-abinit-gene-0.1, augustus_masked-scaffold00539-abinit-gene-1.5, augustus_masked-scaffold00549-abinit-gene-0.2, augustus_masked-scaffold00551-abinit-gene-0.3, augustus_masked-scaffold00552-abinit-gene-0.0, augustus_masked-scaffold00562-abinit-gene-0.2, augustus_masked-scaffold00563-abinit-gene-0.6, augustus_masked-scaffold00589-abinit-gene-0.13, augustus_masked-scaffold00600-abinit-gene-0.11, augustus_masked-scaffold00600-abinit-gene-0.18, augustus_masked-scaffold00604-abinit-gene-0.4, augustus_masked-scaffold00619-abinit-gene-0.8, augustus_masked-scaffold00629-abinit-gene-0.26, augustus_masked-scaffold00634-abinit-gene-0.18, augustus_masked-scaffold00638-abinit-gene-0.11, augustus_masked-scaffold00664-abinit-gene-0.3, augustus_masked-scaffold00671-abinit-gene-0.5,
augustus_masked-scaffold00674-abinit-gene-0.3, augustus_masked-scaffold00676-abinit-gene-0.11, augustus_masked-scaffold00678-abinit-gene-0.6, augustus_masked-scaffold00680-abinit-gene-0.8, augustus_masked-scaffold00694-abinit-gene-0.3, augustus_masked-scaffold00694-abinit-gene-0.9, augustus_masked-scaffold00703-abinit-gene-0.10, augustus_masked-scaffold00704-abinit-gene-0.0, augustus_masked-scaffold00712-abinit-gene-0.0, augustus_masked-scaffold00723-abinit-gene-0.6, augustus_masked-scaffold00729-abinit-gene-0.2, augustus_masked-scaffold00732-abinit-gene-0.7, augustus_masked-scaffold00732-abinit-gene-0.8, augustus_masked-scaffold00737-abinit-gene-0.14, augustus_masked-scaffold00739-abinit-gene-0.20, augustus_masked-scaffold00749-abinit-gene-0.7, augustus_masked-scaffold00752-abinit-gene-0.8, augustus_masked-scaffold00766-abinit-gene-0.13, augustus_masked-scaffold00771-abinit-gene-0.3, augustus_masked-scaffold00772-abinit-gene-0.5, augustus_masked-scaffold00774-abinit-gene-0.19, augustus_masked-scaffold00775-abinit-gene-0.13, augustus_masked-scaffold00776-abinit-gene-0.9, augustus_masked-scaffold00792-abinit-gene-0.11, augustus_masked-scaffold00792-abinit-gene-0.5,
augustus_masked-scaffold00796-abinit-gene-0.3, augustus_masked-scaffold00796-abinit-gene-0.5, augustus_masked-scaffold00813-abinit-gene-0.13, augustus_masked-scaffold00821-abinit-gene-0.4, augustus_masked-scaffold00823-abinit-gene-0.7, augustus_masked-scaffold00827-abinit-gene-0.12, augustus_masked-scaffold00834-abinit-gene-0.1, augustus_masked-scaffold00834-abinit-gene-0.9, augustus_masked-scaffold00838-abinit-gene-0.12, augustus_masked-scaffold00840-abinit-gene-0.6, augustus_masked-scaffold00854-abinit-gene-0.9, augustus_masked-scaffold00870-abinit-gene-0.0, augustus_masked-scaffold00871-abinit-gene-0.11, augustus_masked-scaffold00884-abinit-gene-0.8, augustus_masked-scaffold00891-abinit-gene-0.9, augustus_masked-scaffold00893-abinit-gene-0.0, augustus_masked-scaffold00894-abinit-gene-0.4, augustus_masked-scaffold00895-abinit-gene-0.8, augustus_masked-scaffold00922-abinit-gene-0.6, augustus_masked-scaffold00923-abinit-gene-0.9, augustus_masked-scaffold00929-abinit-gene-0.13, augustus_masked-scaffold00930-abinit-gene-0.12, augustus_masked-scaffold00930-abinit-gene-0.13, augustus_masked-scaffold00932-abinit-gene-0.22, augustus_masked-scaffold00952-abinit-gene-0.5,
augustus_masked-scaffold00956-abinit-gene-0.9, augustus_masked-scaffold00959-abinit-gene-0.12, augustus_masked-scaffold00963-abinit-gene-0.0, augustus_masked-scaffold00971-abinit-gene-0.10, augustus_masked-scaffold00971-abinit-gene-0.7, augustus_masked-scaffold00980-abinit-gene-0.8, augustus_masked-scaffold00981-abinit-gene-0.1, augustus_masked-scaffold01008-abinit-gene-0.0, augustus_masked-scaffold01009-abinit-gene-0.17, augustus_masked-scaffold01009-abinit-gene-0.18, augustus_masked-scaffold01014-abinit-gene-0.9, augustus_masked-scaffold01023-abinit-gene-0.4, augustus_masked-scaffold01024-abinit-gene-0.10, augustus_masked-scaffold01027-abinit-gene-0.11, augustus_masked-scaffold01070-abinit-gene-0.2, augustus_masked-scaffold01073-abinit-gene-0.12, augustus_masked-scaffold01088-abinit-gene-0.1, augustus_masked-scaffold01107-abinit-gene-0.8, augustus_masked-scaffold01118-abinit-gene-0.8, augustus_masked-scaffold01123-abinit-gene-0.9, augustus_masked-scaffold01136-abinit-gene-0.9, augustus_masked-scaffold01143-abinit-gene-0.3, augustus_masked-scaffold01148-abinit-gene-0.10, augustus_masked-scaffold01161-abinit-gene-0.4, augustus_masked-scaffold01166-abinit-gene-0.0,
augustus_masked-scaffold01193-abinit-gene-0.6, augustus_masked-scaffold01223-abinit-gene-0.2, augustus_masked-scaffold01226-abinit-gene-0.10, augustus_masked-scaffold01229-abinit-gene-0.4, augustus_masked-scaffold01287-abinit-gene-0.10, augustus_masked-scaffold01293-abinit-gene-0.1, augustus_masked-scaffold01293-abinit-gene-0.2, augustus_masked-scaffold01308-abinit-gene-0.7, augustus_masked-scaffold01312-abinit-gene-0.11, augustus_masked-scaffold01325-abinit-gene-0.1, augustus_masked-scaffold01331-abinit-gene-0.5, augustus_masked-scaffold01338-abinit-gene-0.13, augustus_masked-scaffold01343-abinit-gene-0.10, augustus_masked-scaffold01347-abinit-gene-0.12, augustus_masked-scaffold01349-abinit-gene-0.6, augustus_masked-scaffold01355-abinit-gene-0.8, augustus_masked-scaffold01372-abinit-gene-0.2, augustus_masked-scaffold01441-abinit-gene-0.10, augustus_masked-scaffold01448-abinit-gene-0.6, augustus_masked-scaffold01452-abinit-gene-0.7, augustus_masked-scaffold01455-abinit-gene-0.7, augustus_masked-scaffold01462-abinit-gene-0.6, augustus_masked-scaffold01468-abinit-gene-0.7, augustus_masked-scaffold01491-abinit-gene-0.3, augustus_masked-scaffold01501-abinit-gene-0.5,
augustus_masked-scaffold01503-abinit-gene-0.13, augustus_masked-scaffold01515-abinit-gene-0.1, augustus_masked-scaffold01564-abinit-gene-0.9, augustus_masked-scaffold01572-abinit-gene-0.2, augustus_masked-scaffold01576-abinit-gene-0.12, augustus_masked-scaffold01591-abinit-gene-0.7, augustus_masked-scaffold01594-abinit-gene-0.2, augustus_masked-scaffold01600-abinit-gene-0.4, augustus_masked-scaffold01607-abinit-gene-0.0, augustus_masked-scaffold01622-abinit-gene-0.10, augustus_masked-scaffold01650-abinit-gene-0.4, augustus_masked-scaffold01654-abinit-gene-0.3, augustus_masked-scaffold01654-abinit-gene-0.5, augustus_masked-scaffold01674-abinit-gene-0.0, augustus_masked-scaffold01686-abinit-gene-0.13, augustus_masked-scaffold01694-abinit-gene-0.11, augustus_masked-scaffold01696-abinit-gene-0.1, augustus_masked-scaffold01696-abinit-gene-0.16, augustus_masked-scaffold01765-abinit-gene-0.3, augustus_masked-scaffold01782-abinit-gene-0.4, augustus_masked-scaffold01796-abinit-gene-0.9, augustus_masked-scaffold01833-abinit-gene-0.1, augustus_masked-scaffold01840-abinit-gene-0.12, augustus_masked-scaffold01855-abinit-gene-0.11, augustus_masked-scaffold01859-abinit-gene-0.7,
augustus_masked-scaffold01861-abinit-gene-0.8, augustus_masked-scaffold01872-abinit-gene-0.7, augustus_masked-scaffold01872-abinit-gene-0.8, augustus_masked-scaffold01881-abinit-gene-0.0, augustus_masked-scaffold01903-abinit-gene-0.2, augustus_masked-scaffold01927-abinit-gene-0.0, augustus_masked-scaffold01939-abinit-gene-0.7, augustus_masked-scaffold01945-abinit-gene-0.11, augustus_masked-scaffold01955-abinit-gene-0.6, augustus_masked-scaffold01984-abinit-gene-0.1, augustus_masked-scaffold02011-abinit-gene-0.11, augustus_masked-scaffold02028-abinit-gene-0.3, augustus_masked-scaffold02044-abinit-gene-0.9, augustus_masked-scaffold02049-abinit-gene-0.7, augustus_masked-scaffold02049-abinit-gene-0.8, augustus_masked-scaffold02074-abinit-gene-0.6, augustus_masked-scaffold02092-abinit-gene-0.14, augustus_masked-scaffold02094-abinit-gene-0.7, augustus_masked-scaffold02098-abinit-gene-0.6, augustus_masked-scaffold02107-abinit-gene-0.3, augustus_masked-scaffold02108-abinit-gene-0.3, augustus_masked-scaffold02110-abinit-gene-0.0, augustus_masked-scaffold02111-abinit-gene-0.8, augustus_masked-scaffold02143-abinit-gene-0.9, augustus_masked-scaffold02151-abinit-gene-0.4,
augustus_masked-scaffold02151-abinit-gene-0.6, augustus_masked-scaffold02163-abinit-gene-0.0, augustus_masked-scaffold02163-abinit-gene-0.3, augustus_masked-scaffold02171-abinit-gene-0.4, augustus_masked-scaffold02194-abinit-gene-0.1, augustus_masked-scaffold02198-abinit-gene-0.2, augustus_masked-scaffold02199-abinit-gene-0.13, augustus_masked-scaffold02225-abinit-gene-0.6, augustus_masked-scaffold02246-abinit-gene-0.8, augustus_masked-scaffold02300-abinit-gene-0.1, augustus_masked-scaffold02300-abinit-gene-0.7, augustus_masked-scaffold02309-abinit-gene-0.12, augustus_masked-scaffold02329-abinit-gene-0.0, augustus_masked-scaffold02335-abinit-gene-0.1, augustus_masked-scaffold02336-abinit-gene-0.13, augustus_masked-scaffold02336-abinit-gene-0.2, augustus_masked-scaffold02353-abinit-gene-0.8, augustus_masked-scaffold02364-abinit-gene-0.0, augustus_masked-scaffold02392-abinit-gene-0.0, augustus_masked-scaffold02407-abinit-gene-0.14, augustus_masked-scaffold02412-abinit-gene-0.7, augustus_masked-scaffold02416-abinit-gene-0.10, augustus_masked-scaffold02459-abinit-gene-0.7, augustus_masked-scaffold02461-abinit-gene-0.0, augustus_masked-scaffold02463-abinit-gene-0.3,
augustus_masked-scaffold02473-abinit-gene-0.2, augustus_masked-scaffold02485-abinit-gene-0.7, augustus_masked-scaffold02490-abinit-gene-0.7, augustus_masked-scaffold02493-abinit-gene-0.14, augustus_masked-scaffold02513-abinit-gene-0.2, augustus_masked-scaffold02527-abinit-gene-0.2, augustus_masked-scaffold02569-abinit-gene-0.0, augustus_masked-scaffold02569-abinit-gene-0.5, augustus_masked-scaffold02573-abinit-gene-0.8, augustus_masked-scaffold02586-abinit-gene-0.2, augustus_masked-scaffold02587-abinit-gene-0.1, augustus_masked-scaffold02588-abinit-gene-0.3, augustus_masked-scaffold02601-abinit-gene-0.1, augustus_masked-scaffold02619-abinit-gene-0.7, augustus_masked-scaffold02626-abinit-gene-0.7, augustus_masked-scaffold02650-abinit-gene-0.6, augustus_masked-scaffold02662-abinit-gene-0.6, augustus_masked-scaffold02665-abinit-gene-0.2, augustus_masked-scaffold02669-abinit-gene-0.0, augustus_masked-scaffold02692-abinit-gene-0.7, augustus_masked-scaffold02709-abinit-gene-0.4, augustus_masked-scaffold02712-abinit-gene-0.5, augustus_masked-scaffold02715-abinit-gene-0.3, augustus_masked-scaffold02715-abinit-gene-0.5, augustus_masked-scaffold02737-abinit-gene-0.5,
augustus_masked-scaffold02753-abinit-gene-0.0, augustus_masked-scaffold02769-abinit-gene-0.7, augustus_masked-scaffold02806-abinit-gene-0.2, augustus_masked-scaffold02823-abinit-gene-0.3, augustus_masked-scaffold02835-abinit-gene-0.7, augustus_masked-scaffold02886-abinit-gene-0.6, augustus_masked-scaffold02887-abinit-gene-0.1, augustus_masked-scaffold02893-abinit-gene-0.14, augustus_masked-scaffold02894-abinit-gene-0.6, augustus_masked-scaffold02900-abinit-gene-0.6, augustus_masked-scaffold02907-abinit-gene-0.9, augustus_masked-scaffold02910-abinit-gene-0.0, augustus_masked-scaffold02923-abinit-gene-0.10, augustus_masked-scaffold02941-abinit-gene-0.7, augustus_masked-scaffold02946-abinit-gene-0.1, augustus_masked-scaffold02957-abinit-gene-0.2, augustus_masked-scaffold02963-abinit-gene-0.7, augustus_masked-scaffold03014-abinit-gene-0.0, augustus_masked-scaffold03034-abinit-gene-0.1, augustus_masked-scaffold03087-abinit-gene-0.3, augustus_masked-scaffold03112-abinit-gene-0.0, augustus_masked-scaffold03115-abinit-gene-0.4, augustus_masked-scaffold03139-abinit-gene-0.0, augustus_masked-scaffold03145-abinit-gene-0.4, augustus_masked-scaffold03152-abinit-gene-0.1,
augustus_masked-scaffold03157-abinit-gene-0.1, augustus_masked-scaffold03181-abinit-gene-0.7, augustus_masked-scaffold03202-abinit-gene-0.1, augustus_masked-scaffold03219-abinit-gene-0.0, augustus_masked-scaffold03237-abinit-gene-0.3, augustus_masked-scaffold03247-abinit-gene-0.6, augustus_masked-scaffold03258-abinit-gene-0.4, augustus_masked-scaffold03260-abinit-gene-0.7, augustus_masked-scaffold03265-abinit-gene-0.5, augustus_masked-scaffold03290-abinit-gene-0.0, augustus_masked-scaffold03308-abinit-gene-0.1, augustus_masked-scaffold03352-abinit-gene-0.0, augustus_masked-scaffold03362-abinit-gene-0.2, augustus_masked-scaffold03363-abinit-gene-0.1, augustus_masked-scaffold03435-abinit-gene-0.2, augustus_masked-scaffold03459-abinit-gene-0.2, augustus_masked-scaffold03471-abinit-gene-0.0, augustus_masked-scaffold03480-abinit-gene-0.1, augustus_masked-scaffold03498-abinit-gene-0.1, augustus_masked-scaffold03498-abinit-gene-0.11, augustus_masked-scaffold03500-abinit-gene-0.4, augustus_masked-scaffold03504-abinit-gene-0.4, augustus_masked-scaffold03514-abinit-gene-0.5, augustus_masked-scaffold03527-abinit-gene-0.2, augustus_masked-scaffold03554-abinit-gene-0.8,
augustus_masked-scaffold03557-abinit-gene-0.3, augustus_masked-scaffold03558-abinit-gene-0.2, augustus_masked-scaffold03618-abinit-gene-0.5, augustus_masked-scaffold03636-abinit-gene-0.6, augustus_masked-scaffold03644-abinit-gene-0.3, augustus_masked-scaffold03655-abinit-gene-0.3, augustus_masked-scaffold03664-abinit-gene-0.1, augustus_masked-scaffold03713-abinit-gene-0.3, augustus_masked-scaffold03716-abinit-gene-0.10, augustus_masked-scaffold03740-abinit-gene-0.1, augustus_masked-scaffold03750-abinit-gene-0.6, augustus_masked-scaffold03775-abinit-gene-0.2, augustus_masked-scaffold03785-abinit-gene-0.1, augustus_masked-scaffold03810-abinit-gene-0.8, augustus_masked-scaffold03834-abinit-gene-0.0, augustus_masked-scaffold03903-abinit-gene-0.8, augustus_masked-scaffold03927-abinit-gene-0.5, augustus_masked-scaffold03939-abinit-gene-0.6, augustus_masked-scaffold03969-abinit-gene-0.1, augustus_masked-scaffold03983-abinit-gene-0.6, augustus_masked-scaffold03999-abinit-gene-0.1, augustus_masked-scaffold04006-abinit-gene-0.3, augustus_masked-scaffold04015-abinit-gene-0.11, augustus_masked-scaffold04043-abinit-gene-0.2, augustus_masked-scaffold04061-abinit-gene-0.1,
augustus_masked-scaffold04084-abinit-gene-0.5, augustus_masked-scaffold04091-abinit-gene-0.1, augustus_masked-scaffold04108-abinit-gene-0.6, augustus_masked-scaffold04126-abinit-gene-0.2, augustus_masked-scaffold04142-abinit-gene-0.2, augustus_masked-scaffold04197-abinit-gene-0.5, augustus_masked-scaffold04202-abinit-gene-0.2, augustus_masked-scaffold04220-abinit-gene-0.1, augustus_masked-scaffold04230-abinit-gene-0.7, augustus_masked-scaffold04242-abinit-gene-0.0, augustus_masked-scaffold04287-abinit-gene-0.3, augustus_masked-scaffold04289-abinit-gene-0.4, augustus_masked-scaffold04289-abinit-gene-0.5, augustus_masked-scaffold04309-abinit-gene-0.1, augustus_masked-scaffold04339-abinit-gene-0.2, augustus_masked-scaffold04345-abinit-gene-0.0, augustus_masked-scaffold04346-abinit-gene-0.9, augustus_masked-scaffold04357-abinit-gene-0.0, augustus_masked-scaffold04433-abinit-gene-0.4, augustus_masked-scaffold04434-abinit-gene-0.7, augustus_masked-scaffold04440-abinit-gene-0.3, augustus_masked-scaffold04477-abinit-gene-0.4, augustus_masked-scaffold04499-abinit-gene-0.2, augustus_masked-scaffold04511-abinit-gene-0.6, augustus_masked-scaffold04511-abinit-gene-0.7,
augustus_masked-scaffold04541-abinit-gene-0.0, augustus_masked-scaffold04636-abinit-gene-0.6, augustus_masked-scaffold04654-abinit-gene-0.1, augustus_masked-scaffold04656-abinit-gene-0.0, augustus_masked-scaffold04657-abinit-gene-0.1, augustus_masked-scaffold04667-abinit-gene-0.6, augustus_masked-scaffold04735-abinit-gene-0.4, augustus_masked-scaffold04744-abinit-gene-0.1, augustus_masked-scaffold04746-abinit-gene-0.4, augustus_masked-scaffold04760-abinit-gene-0.8, augustus_masked-scaffold04766-abinit-gene-0.5, augustus_masked-scaffold04779-abinit-gene-0.5, augustus_masked-scaffold04783-abinit-gene-0.3, augustus_masked-scaffold04783-abinit-gene-0.4, augustus_masked-scaffold04799-abinit-gene-0.1, augustus_masked-scaffold04805-abinit-gene-0.3, augustus_masked-scaffold04809-abinit-gene-0.4, augustus_masked-scaffold04813-abinit-gene-0.5, augustus_masked-scaffold04818-abinit-gene-0.5, augustus_masked-scaffold04832-abinit-gene-0.2, augustus_masked-scaffold04836-abinit-gene-0.2, augustus_masked-scaffold04856-abinit-gene-0.1, augustus_masked-scaffold04870-abinit-gene-0.4, augustus_masked-scaffold04907-abinit-gene-0.3, augustus_masked-scaffold04937-abinit-gene-0.1,
augustus_masked-scaffold04962-abinit-gene-0.6, augustus_masked-scaffold04983-abinit-gene-0.5, augustus_masked-scaffold04984-abinit-gene-0.5, augustus_masked-scaffold05003-abinit-gene-0.1, augustus_masked-scaffold05029-abinit-gene-0.4, augustus_masked-scaffold05033-abinit-gene-0.0, augustus_masked-scaffold05048-abinit-gene-0.0, augustus_masked-scaffold05058-abinit-gene-0.7, augustus_masked-scaffold05080-abinit-gene-0.0, augustus_masked-scaffold05134-abinit-gene-0.4, augustus_masked-scaffold05143-abinit-gene-0.2, augustus_masked-scaffold05189-abinit-gene-0.1, augustus_masked-scaffold05190-abinit-gene-0.0, augustus_masked-scaffold05213-abinit-gene-0.6, augustus_masked-scaffold05222-abinit-gene-0.1, augustus_masked-scaffold05278-abinit-gene-0.3, augustus_masked-scaffold05298-abinit-gene-0.4, augustus_masked-scaffold05300-abinit-gene-0.3, augustus_masked-scaffold05304-abinit-gene-0.0, augustus_masked-scaffold05304-abinit-gene-0.5, augustus_masked-scaffold05343-abinit-gene-0.5, augustus_masked-scaffold05348-abinit-gene-0.0, augustus_masked-scaffold05381-abinit-gene-0.0, augustus_masked-scaffold05385-abinit-gene-0.4, augustus_masked-scaffold05393-abinit-gene-0.0,
augustus_masked-scaffold05394-abinit-gene-0.0, augustus_masked-scaffold05398-abinit-gene-0.4, augustus_masked-scaffold05404-abinit-gene-0.0, augustus_masked-scaffold05406-abinit-gene-0.10, augustus_masked-scaffold05415-abinit-gene-0.2, augustus_masked-scaffold05432-abinit-gene-0.3, augustus_masked-scaffold05456-abinit-gene-0.0, augustus_masked-scaffold05539-abinit-gene-0.0, augustus_masked-scaffold05569-abinit-gene-0.0, augustus_masked-scaffold05591-abinit-gene-0.0, augustus_masked-scaffold05591-abinit-gene-0.5, augustus_masked-scaffold05635-abinit-gene-0.1, augustus_masked-scaffold05687-abinit-gene-0.0, augustus_masked-scaffold05705-abinit-gene-0.3, augustus_masked-scaffold05711-abinit-gene-0.5, augustus_masked-scaffold05722-abinit-gene-0.0, augustus_masked-scaffold05728-abinit-gene-0.5, augustus_masked-scaffold05735-abinit-gene-0.1, augustus_masked-scaffold05750-abinit-gene-0.6, augustus_masked-scaffold05752-abinit-gene-0.3, augustus_masked-scaffold05755-abinit-gene-0.0, augustus_masked-scaffold05755-abinit-gene-0.4, augustus_masked-scaffold05795-abinit-gene-0.0, augustus_masked-scaffold05822-abinit-gene-0.0, augustus_masked-scaffold05823-abinit-gene-0.0,
augustus_masked-scaffold05840-abinit-gene-0.4, augustus_masked-scaffold05863-abinit-gene-0.0, augustus_masked-scaffold05894-abinit-gene-0.0, augustus_masked-scaffold05899-abinit-gene-0.3, augustus_masked-scaffold05952-abinit-gene-0.1, augustus_masked-scaffold05973-abinit-gene-0.0, augustus_masked-scaffold05979-abinit-gene-0.4, augustus_masked-scaffold05983-abinit-gene-0.4, augustus_masked-scaffold05992-abinit-gene-0.4, augustus_masked-scaffold05993-abinit-gene-0.1, augustus_masked-scaffold05993-abinit-gene-0.3, augustus_masked-scaffold06027-abinit-gene-0.1, augustus_masked-scaffold06042-abinit-gene-0.0, augustus_masked-scaffold06055-abinit-gene-0.5, augustus_masked-scaffold06096-abinit-gene-0.1, augustus_masked-scaffold06103-abinit-gene-0.0, augustus_masked-scaffold06109-abinit-gene-0.1, augustus_masked-scaffold06132-abinit-gene-0.0, augustus_masked-scaffold06148-abinit-gene-0.2, augustus_masked-scaffold06160-abinit-gene-0.1, augustus_masked-scaffold06169-abinit-gene-0.0, augustus_masked-scaffold06178-abinit-gene-0.1, augustus_masked-scaffold06186-abinit-gene-0.0, augustus_masked-scaffold06225-abinit-gene-0.4, augustus_masked-scaffold06237-abinit-gene-0.1,
augustus_masked-scaffold06241-abinit-gene-0.2, augustus_masked-scaffold06268-abinit-gene-0.3, augustus_masked-scaffold06278-abinit-gene-0.4, augustus_masked-scaffold06278-abinit-gene-0.7, augustus_masked-scaffold06364-abinit-gene-0.0, augustus_masked-scaffold06371-abinit-gene-0.5, augustus_masked-scaffold06378-abinit-gene-0.4, augustus_masked-scaffold06396-abinit-gene-0.2, augustus_masked-scaffold06403-abinit-gene-0.1, augustus_masked-scaffold06405-abinit-gene-0.1, augustus_masked-scaffold06416-abinit-gene-0.3, augustus_masked-scaffold06427-abinit-gene-0.5, augustus_masked-scaffold06471-abinit-gene-0.5, augustus_masked-scaffold06478-abinit-gene-0.7, augustus_masked-scaffold06487-abinit-gene-0.1, augustus_masked-scaffold06509-abinit-gene-0.3, augustus_masked-scaffold06517-abinit-gene-0.7, augustus_masked-scaffold06552-abinit-gene-0.5, augustus_masked-scaffold06564-abinit-gene-0.0, augustus_masked-scaffold06637-abinit-gene-0.3, augustus_masked-scaffold06655-abinit-gene-0.0, augustus_masked-scaffold06683-abinit-gene-0.5, augustus_masked-scaffold06685-abinit-gene-0.1, augustus_masked-scaffold06692-abinit-gene-0.6, augustus_masked-scaffold06700-abinit-gene-0.1,
augustus_masked-scaffold06700-abinit-gene-0.2, augustus_masked-scaffold06711-abinit-gene-0.0, augustus_masked-scaffold06745-abinit-gene-0.3, augustus_masked-scaffold06764-abinit-gene-0.1, augustus_masked-scaffold06766-abinit-gene-0.1, augustus_masked-scaffold06888-abinit-gene-0.2, augustus_masked-scaffold06936-abinit-gene-0.2, augustus_masked-scaffold06962-abinit-gene-0.0, augustus_masked-scaffold06982-abinit-gene-0.3, augustus_masked-scaffold06995-abinit-gene-0.5, augustus_masked-scaffold06999-abinit-gene-0.0, augustus_masked-scaffold07060-abinit-gene-0.5, augustus_masked-scaffold07128-abinit-gene-0.2, augustus_masked-scaffold07137-abinit-gene-0.1, augustus_masked-scaffold07144-abinit-gene-0.1, augustus_masked-scaffold07152-abinit-gene-0.3, augustus_masked-scaffold07160-abinit-gene-0.0, augustus_masked-scaffold07185-abinit-gene-0.2, augustus_masked-scaffold07205-abinit-gene-0.2, augustus_masked-scaffold07254-abinit-gene-0.3, augustus_masked-scaffold07288-abinit-gene-0.0, augustus_masked-scaffold07309-abinit-gene-0.0, augustus_masked-scaffold07329-abinit-gene-0.5, augustus_masked-scaffold07334-abinit-gene-0.0, augustus_masked-scaffold07361-abinit-gene-0.0
